myo-inositol biosynthesis

Organism: Capsicum annuum
Source: CannuumCyc enzyme list, placed on PMN pathways by enzyme name (computationally predicted pathway/genome database)

Identifier: PWY-2301
Pathway class: Cyclitol Biosynthesis
Evidence in the reference record: computational

Summary (from the reference record of this pathway):
Inositol is the generic name for 1,2,3,4,5,6-cyclohexanehexol. Epimerization of the six hydroxyl groups results in nine stereoisomers. myo-Inositol is the physiologically most common tereoisomer and is abundantly (but not universally) distributed throughout much of the biological system. myo-Inositol is an essential polyol in eukaryotes, where its phospholipid derivative phosphatidylinositol (PI) is an important constituent of phospholipid membranes. PI is also cleaved by phospholipase C to generate inositol phosphate (IP) and diacyglycerol, both of which are central cell signalling molecules. In prokaryotes inositol is not as widely spread as in eukaryotes. While it is commonly found in archaebacteria, where its derivatives serve an important role in osmotic protection at high temperatures [PMID 12220406], it is absent (or present in very low amounts) from most eubacteria, with the exception of the Actinomycetales group, which includes the streptomycetes, corynebacteria and mycobacteria. In these organisms a phosphorylated inositol is an intermediate in the synthesis of a major thiol called mycothiol [PMID 11544359]. Mycothiol is important in maintaining the redox balance in the cell, in protection from oxidative stress, and in cysteine storage. In addition, the corynebacteria and mycobacteria produce several cell wall lipoglycans from PI. In these compounds the lipid moieties which are attached to the PI act as anchors in the cell envelope. PI-containing molecules have been shown to be essential for growth of the fast-growing species Mycobacterium smegmatis, as mutants lacking PI synthase are not viable [PMID 10889206]. In most other eubacteria inositol compounds (small soluble molecules or lipids) are undetected or represent very minor components. Earlier work found that various strains of Escherichia coli, Salmonella enterica enterica serovar Typhimurium and Pseudomonas sp. did not contain any PI [PMID 4552305, 844323]. Later work discovered readily measurable amounts of PI and PI synthase in Pseudomonas syringae, Pantoea agglomerans, and Ice+ strains of Escherichia coli (these are strains that promote ice-nucleation) [PMID 1848220]. However, phosphatidylinositol in these Escherichia coli strains represents less than 0.01% of total phospholipid in the cells [PMID 1848220]. In all myo-inositol-producing organisms studied to date myo-inositol is produced via dephosphorylation of L-myo-inositol 1-phosphate, which is generated from glucose 6-phosphate in a rate-limiting step by L-myo-inositol 1-phosphate synthase (MIPS).

Steps:
1. D-glucopyranose 6-phosphate => 1D-myo-inositol 3-monophosphate (EC 5.5.1.4; MYO-INOSITOL-1-PHOSPHATE-SYNTHASE-RXN)
   enzyme: inositol-3-phosphate synthase, encoded by CA12g09510, CA05g13870
2. 1D-myo-inositol 3-monophosphate + H2O => myo-inositol + phosphate (EC 3.1.3.25; MYO-INOSITOL-1OR-4-MONOPHOSPHATASE-RXN)
   no enzyme is linked to this step in the database

Genes (2): CA12g09510, CA05g13870
